Organism: Amborella trichopoda
Source: MapMan bin assignment (PLAZA 5.0)

Genes assigned to this bin (1):
- ATR0763G059

MapMan bin: Coenzyme metabolism > tetrapyrrol biosynthesis > uroporphyrinogen III formation > porphobilinogen deaminase
Identifier: 7.12.2.2
Parent bin: Coenzyme metabolism > tetrapyrrol biosynthesis > uroporphyrinogen III formation
